Organism: Salegentibacter flavus. Proteins placed by automatic annotation (unreviewed entries).

Sub-pathway: 5-aminolevulinate from L-glutamyl-tRNA(Glu)
Step 1 of 2: glutamyl-tRNA reductase (EC 1.2.1.70). Genes: hemA (SAMN05660413_01573, A0A1I4ZYX8)
  (S)-4-amino-5-oxopentanoate + tRNA(Glu) + NADP(+) = L-glutamyl-tRNA(Glu) + NADPH + H(+) [RHEA:12344]
Step 2 of 2: glutamate-1-semialdehyde 2,1-aminomutase (EC 5.4.3.8). Genes: hemL (SAMN05660413_02202, A0A1I5B607)
  (S)-4-amino-5-oxopentanoate = 5-aminolevulinate [RHEA:14265]

Sub-pathway: coproporphyrinogen-III from 5-aminolevulinate
Step 1 of 4: porphobilinogen synthase (EC 4.2.1.24). Genes: SAMN05660413_01580 (A0A1I4ZZB5)
  2 5-aminolevulinate = porphobilinogen + 2 H2O + H(+) [RHEA:24064]
Step 4 of 4: uroporphyrinogen decarboxylase (EC 4.1.1.37). Genes: hemE (SAMN05660413_01576, A0A1I4ZYZ2)
  uroporphyrinogen III + 4 H(+) = coproporphyrinogen III + 4 CO2 [RHEA:19865]

Sub-pathway: protoporphyrinogen-IX from coproporphyrinogen-III (AdoMet route)
Step 1 of 1: coproporphyrinogen dehydrogenase (EC 1.3.98.3). Genes: SAMN05660413_02842 (A0A1I5CG49)
  coproporphyrinogen III + 2 S-adenosyl-L-methionine = protoporphyrinogen IX + 2 5'-deoxyadenosine + 2 L-methionine + 2 CO2 [RHEA:15425]

Sub-pathway: protoporphyrin-IX from protoporphyrinogen-IX
Step 1 of 1. Genes: SAMN05660413_01568 (A0A1I4ZYX6)
  protoporphyrinogen IX + 3 A = protoporphyrin IX + 3 AH2 [RHEA:62000]
Step 1 of 1: protoporphyrinogen IX dehydrogenase (quinone) (EC 1.3.5.3). Genes: hemG (SAMN05660413_02168, A0A1I5B4H4)
  protoporphyrinogen IX + 3 a ubiquinone = protoporphyrin IX + 3 a ubiquinol [RHEA:63936]
  protoporphyrinogen IX + 3 a quinone = protoporphyrin IX + 3 a quinol [RHEA:65032]
  protoporphyrinogen IX + 3 a menaquinone = protoporphyrin IX + 3 a menaquinol [RHEA:27409]

Pathway: protoporphyrin-IX biosynthesis (porphyrin-containing compound metabolism) in Salegentibacter flavus.
